MapMan bin: Enzyme classification > EC_1 oxidoreductases > EC_1.11 oxidoreductase acting on peroxide as acceptor
Species: Ananas comosus
Database: MapMan bin assignment (PLAZA 5.0)
Identifier: 50.1.11
Parent bin: Enzyme classification > EC_1 oxidoreductases

Genes assigned to this bin (1):
- Aco023521
